Fatty Acid Metabolism in Rhizobium gallicum bv gallicum R602
Subsystem of EMBL GEMs Rhizobium gallicum bv gallicum R602, a genome-scale metabolic model of Rhizobium gallicum bv gallicum R602. It holds 3 reactions.
The model file names no subsystems; reactions are grouped by the subsystem or pathway that their identifiers have in BiGG, VMH, KEGG or MetaCyc, so a group may be only a fragment of its pathway.

1. PLIPA1E160, EC 3.1.1.32
   H2O + Phosphatidylethanolamine (dihexadecanoyl, n-C16:0) => 2-Acyl-sn-glycero-3-phosphoethanolamine (n-C16:0) + H+ + Hexadecanoate (n-C16:0)  (cytosol)

2. PLIPA1E180, EC 3.1.1.32
   H2O + Phosphatidylethanolamine (dioctadecanoyl, n-C18:0) => 2-Acyl-sn-glycero-3-phosphoethanolamine (n-C18:0) + H+ + Octadecanoate (n-C18:0)  (cytosol)

3. FAS200
   3 H+ + Malonyl-CoA + 2 Nicotinamide adenine dinucleotide phosphate - reduced + Octadecanoate (n-C18:0) => CO2 + Coenzyme A + H2O + 2 Nicotinamide adenine dinucleotide phosphate + Arachidic acid  (cytosol)